# Cckar
Organism: Rattus norvegicus (translated from human by orthology)
Evidence: text mining, prediction, high-throughput screens or automatic expansion of pathway diagrams; not curated as such by hand
Identifier: F1LQR7

Text-mined or predicted regulation:
1. Transcription factors without a cited paper, each regulates transcription of Cckar: A0A8I5ZMQ8, A6IHU9, Egr1, Fos, Gata3 [PAZAR, DoRothEA confidence D]